Organism: Metallosphaera sedula. Proteins placed by automatic annotation (unreviewed entries).

Sub-pathway: N(1)-(5-phospho-D-ribosyl)glycinamide from 5-phospho-alpha-D-ribose 1-diphosphate
Step 1 of 2: amidophosphoribosyltransferase (EC 2.4.2.14). Genes: DFR88_08265 (A0A4D8RU73), purF (DFR88_08270, A0A4D8RXL3)
  5-phospho-beta-D-ribosylamine + L-glutamate + diphosphate = 5-phospho-alpha-D-ribose 1-diphosphate + L-glutamine + H2O [RHEA:14905]

Sub-pathway: N(2)-formyl-N(1)-(5-phospho-D-ribosyl)glycinamide from N(1)-(5-phospho-D-ribosyl)glycinamide (formate route)
Step 1 of 1: phosphoribosylglycinamide formyltransferase 2 (EC 6.3.1.21). Genes: purT (DFR88_03920, A0A4D8RXQ4)
  N(1)-(5-phospho-beta-D-ribosyl)glycinamide + formate + ATP = N(2)-formyl-N(1)-(5-phospho-beta-D-ribosyl)glycinamide + ADP + phosphate + H(+) [RHEA:24829]

Sub-pathway: 5-amino-1-(5-phospho-D-ribosyl)imidazole from N(2)-formyl-N(1)-(5-phospho-D-ribosyl)glycinamide
Step 1 of 2: phosphoribosylformylglycinamidine synthase (EC 6.3.5.3). Genes: purL (DFR88_08275, A0A4D8S6L8)
  N(2)-formyl-N(1)-(5-phospho-beta-D-ribosyl)glycinamide + L-glutamine + ATP + H2O = 2-formamido-N(1)-(5-O-phospho-beta-D-ribosyl)acetamidine + L-glutamate + ADP + phosphate + H(+) [RHEA:17129]
Step 1 of 2: phosphoribosylformylglycinamidine synthase (EC 6.3.5.3); glutaminase (EC 3.5.1.2). Genes: purQ (DFR88_08280, A0A4D8RZN5)
  N(2)-formyl-N(1)-(5-phospho-beta-D-ribosyl)glycinamide + L-glutamine + ATP + H2O = 2-formamido-N(1)-(5-O-phospho-beta-D-ribosyl)acetamidine + L-glutamate + ADP + phosphate + H(+) [RHEA:17129]
  L-glutamine + H2O = L-glutamate + NH4(+) [RHEA:15889]
Step 2 of 2: phosphoribosylformylglycinamidine cyclo-ligase (EC 6.3.3.1). Genes: purM (DFR88_08255, A0A4D8RTK6)
  2-formamido-N(1)-(5-O-phospho-beta-D-ribosyl)acetamidine + ATP = 5-amino-1-(5-phospho-beta-D-ribosyl)imidazole + ADP + phosphate + H(+) [RHEA:23032]

Sub-pathway: 5-amino-1-(5-phospho-D-ribosyl)imidazole-4-carboxylate from 5-amino-1-(5-phospho-D-ribosyl)imidazole (N5-CAIR route)
Step 1 of 2: 5-(carboxyamino)imidazole ribonucleotide synthase (EC 6.3.4.18). Genes: purK (DFR88_11065, A0A4D8RUZ1)
  5-amino-1-(5-phospho-beta-D-ribosyl)imidazole + hydrogencarbonate + ATP = 5-carboxyamino-1-(5-phospho-D-ribosyl)imidazole + ADP + phosphate + 2 H(+) [RHEA:19317]
Step 2 of 2: 5-(carboxyamino)imidazole ribonucleotide mutase (EC 5.4.99.18). Genes: purE (DFR88_11070, A0A4D8S5Z2)
  5-carboxyamino-1-(5-phospho-D-ribosyl)imidazole + H(+) = 5-amino-1-(5-phospho-D-ribosyl)imidazole-4-carboxylate [RHEA:13193]

Sub-pathway: 5-amino-1-(5-phospho-D-ribosyl)imidazole-4-carboxamide from 5-amino-1-(5-phospho-D-ribosyl)imidazole-4-carboxylate
Step 1 of 2: phosphoribosylaminoimidazolesuccinocarboxamide synthase (EC 6.3.2.6). Genes: purC (DFR88_08290, A0A4D8SFY2)
  5-amino-1-(5-phospho-D-ribosyl)imidazole-4-carboxylate + L-aspartate + ATP = (2S)-2-[5-amino-1-(5-phospho-beta-D-ribosyl)imidazole-4-carboxamido]succinate + ADP + phosphate + 2 H(+) [RHEA:22628]
Step 2 of 2: adenylosuccinate lyase (EC 4.3.2.2). Genes: DFR88_06605 (A0A4D8RZ10)
  (2S)-2-[5-amino-1-(5-phospho-beta-D-ribosyl)imidazole-4-carboxamido]succinate = 5-amino-1-(5-phospho-beta-D-ribosyl)imidazole-4-carboxamide + fumarate [RHEA:23920]
  N(6)-(1,2-dicarboxyethyl)-AMP = fumarate + AMP [RHEA:16853]

Sub-pathway: 5-formamido-1-(5-phospho-D-ribosyl)imidazole-4-carboxamide from 5-amino-1-(5-phospho-D-ribosyl)imidazole-4-carboxamide (formate route)
Step 1 of 1: formate--phosphoribosylaminoimidazolecarboxamide ligase (EC 6.3.4.23). Genes: purP (DFR88_06610, A0A4D8RZ36)
  5-amino-1-(5-phospho-beta-D-ribosyl)imidazole-4-carboxamide + formate + ATP = 5-formamido-1-(5-phospho-D-ribosyl)imidazole-4-carboxamide + ADP + phosphate [RHEA:24836]

Not placed at a step:
Other members. Genes: DFR88_08260 (A0A4D8S4E8)

Pathway: IMP biosynthesis via de novo pathway (purine metabolism) in Metallosphaera sedula.
